# External stimuli response > temperature > cold response > cold-responsive protein kinase (CRPK)

Organism: Chenopodium quinoa
Source: MapMan bin assignment (MapMan store resource 546)

Genes assigned to this bin (4):
aur62019533-ra, aur62035473-ra, aur62036104-ra, aur62041930-ra

Identifier: 26.4.3.3
Parent bin: External stimuli response > temperature > cold response
